One subsystem of EMBL GEMs Ekhidna lutea DSM 19307, a genome-scale metabolic model of Ekhidna lutea DSM 19307: 5 reactions.
The model file names no subsystems; reactions are grouped by the subsystem or pathway that their identifiers have in BiGG, VMH, KEGG or MetaCyc, so a group may be only a fragment of its pathway.

- H+ + Nicotinamide adenine dinucleotide phosphate - reduced + O2 + Stearoyl-CoA (n-C18:0CoA) -> 2 H2O + Nicotinamide adenine dinucleotide phosphate + Octadecenoyl-CoA (n-C18:1CoA) in the cytosol. Stearoyl CoA desaturase  n C180CoA   n C181CoA (EC 1.14.19.1), no gene assigned.
- ATP + 7 Coenzyme A + 6 Flavin adenine dinucleotide oxidized + 6 H2O + 6 Nicotinamide adenine dinucleotide + Tetradecanoate (n-C14:0) -> 7 Acetyl-CoA + AMP + 6 Flavin adenine dinucleotide reduced + 6 H+ + 6 Nicotinamide adenine dinucleotide - reduced + Diphosphate in the cytosol. Fatty acid oxidation (tetradecanoate), no gene assigned.
- H2O + Phosphatidylethanolamine (dihexadecanoyl, n-C16:0) -> 2-Acyl-sn-glycero-3-phosphoethanolamine (n-C16:0) + H+ + Hexadecanoate (n-C16:0) in the cytosol. PLIPA1E160 (EC 3.1.1.32), no gene assigned.
- ATP + 8 Coenzyme A + 7 Flavin adenine dinucleotide oxidized + 7 H2O + Hexadecanoate (n-C16:0) + 7 Nicotinamide adenine dinucleotide -> 8 Acetyl-CoA + AMP + 7 Flavin adenine dinucleotide reduced + 7 H+ + 7 Nicotinamide adenine dinucleotide - reduced + Diphosphate in the cytosol. Fatty acid oxidation (n-C16:0), no gene assigned.
- H2O + Phosphatidylethanolamine (dioctadecanoyl, n-C18:0) -> 2-Acyl-sn-glycero-3-phosphoethanolamine (n-C18:0) + H+ + Octadecanoate (n-C18:0) in the cytosol. PLIPA1E180 (EC 3.1.1.32), no gene assigned.

Subsystem: Fatty Acid Metabolism